# C5-Branched dibasic acid metabolism - Rothia dentocariosa
KEGG pathway rdn00660
Organism: Rothia dentocariosa (Prokaryotes > Bacteria > Actinomycetota > Rothia)
The steps and any description are KEGG's general ones. This genome's genes are matched to them by orthology.
Class: Metabolism > Carbohydrate metabolism

Isoleucine biosynthesis, pyruvate => 2-oxobutanoate (module M00535, partly present):
Step 1: Pyruvate => (R)-2-Methylmalate. Reaction R07399. No gene is listed for this step.
Step 2: (R)-2-Methylmalate <=> 2-Methylmaleate. (R)-2-Methylmalate <=> 2-Methylmaleate + H2O (R03896, EC 4.2.1.35). Catalysed by 3-isopropylmalate/(R)-2-methylmalate dehydratase large subunit: leuC (HMPREF0733_12146); 3-isopropylmalate/(R)-2-methylmalate dehydratase small subunit: leuD (HMPREF0733_12145).
Step 3: 2-Methylmaleate <=> D-erythro-3-Methylmalate. 2-Methylmaleate + H2O <=> D-erythro-3-Methylmalate (R03898, EC 4.2.1.35). Catalysed by 3-isopropylmalate/(R)-2-methylmalate dehydratase large subunit: leuC; 3-isopropylmalate/(R)-2-methylmalate dehydratase small subunit: leuD.
Step 4: D-erythro-3-Methylmalate <=> 2-Oxobutanoate. 2-Oxobutanoate + CO2 + NADH + H+ <=> D-erythro-3-Methylmalate + NAD+ (R00994, EC 1.1.1.85). Catalysed by 3-isopropylmalate dehydrogenase: leuB (HMPREF0733_12188).

Further reactions:
  Pyruvate => (S)-2-Acetolactate. (S)-2-Acetolactate + CO2 <=> 2 Pyruvate (R00226, EC 2.2.1.6). Catalysed by acetolactate synthase I/II/III large subunit: ilvB (HMPREF0733_12200); acetolactate synthase I/III small subunit: ilvN (HMPREF0733_12199).
  (S)-2-Acetolactate => (R)-Acetoin. (S)-2-Acetolactate <=> (R)-Acetoin + CO2 (R02948, EC 4.1.1.5). Catalysed by acetolactate decarboxylase: budA (HMPREF0733_10018).
  Itaconate <=> Itaconyl-CoA. ATP + Itaconate + CoA <=> ADP + Orthophosphate + Itaconyl-CoA (R02404, EC 6.2.1.5). Catalysed by succinyl-CoA synthetase alpha subunit: HMPREF0733_10536; succinyl-CoA synthetase beta subunit: sucC (HMPREF0733_10537).
